EMBL GEMs Thalassotalea crassostreae LPB0090: Exchange and demand reactions
Organism: Thalassotalea crassostreae LPB0090
218 reactions.

Boundary reactions, extracellular space, both ways: (S)-Propane-1,2-diol; D-Glucose; H2O; H+; Bicarbonate; 2-Phosphoglycolate; L-Leucine; 3-Hydroxypropanoate; L-alanine-D-glutamate-meso-2,6-diaminoheptanedioate; 4-Hydroxybenzaldehyde; 4-Hydroxy-benzyl alcohol; 4-Hydroxyphenylacetaldehyde; L-Alanine; Chloride; L-alanine-D-glutamate-meso-2,6-diaminoheptanedioate-D-alanine; 5-Dehydro-D-gluconate; 5-Methylthio-D-ribose; L-Arabinose; Alpha-L-Arabinan (3 subunits); 4-Aminobutanoate; Acetaldehyde; Acetate; Choline; Phosphate; O-Acetyl-L-serine; Adenosine; Ammonium; Adenine; Agmatine; L-Malate; D-Alanyl-D-alanine; L-Asparagine; L-Cysteine; D-Alanine; L-Glutamine; Glycine; L-Serine; L-Threonine; L-Arginine; Cys-Gly; N-Acetyl-D-glucosamine(anhydrous)N-Acetylmuramic acid; D Arabinose; Fe3+; L-Lysine; Ornithine; L-Aspartate; Arsenite; Arsenate; Potassium; L-Proline; Cellobiose; Methanol; Butyrate (n-C4:0); Benzaldehyde; Benzoate; Calcium; Catechol; Choline sulfate; N,N'-diacetylchitobiose; Citrate; Magnesium; Mn2+; Co2+; Zinc; Succinate; Formate; Cold adapted KDO(2)-lipid (A); Oxalate; CO2; Core oligosaccharide lipid A; P-Cresol; Cytosine; Cu2+; Hydrogen cyanide; O2; L-Glutamate; Cytidine; Deoxyadenosine; Decanoate (n-C10:0); Deoxycytidine; Dodecanoate (n-C12:0); Dihydroxyacetone; D-Lactate; Dimethyl sulfide; Dimethyl sulfoxide; Deoxyribose; D-Serine; Deoxyuridine; D-Galacturonate; Hexadecanoate (n-C16:0); Hexadecenoate (n-C16:1); Octadecanoate (n-C18:0); Octadecenoate (n-C18:1); Tetradecanoate (n-C14:0); Ethanolamine; Ethanol; H2; Formaldehyde; Fe2+; Enterochelin; Fe-enterobactin; D-Fructose; D-Fructuronate; L-Fucose; Fumarate; Sn-Glycero-3-phosphocholine; Sn-Glycero-3-phosphoethanolamine; Glycerophosphoglycerol; Sn-Glycero-3-phospho-1-inositol; Glycerophosphoserine; Alpha-D-Galactose 1-phosphate; D-Galactose; Beta D-Galactose; L-Galactonate; D-Galactonate; D Galactarate; D-Galactarate; Reduced glutathione; D-Gluconate; D-Glucarate; D-Glucuronate; Beta-1,3/1,4-glucan (Barley, n=6, Glc beta1->3,4 Glc); Beta-1,3/1,4-glucan (Barley, n=4, Glc beta1->3,4 Glc); Glycerol 3-phosphate; Glycine betaine; Glycerol 2-phosphate; (R)-Glycerate; Glycolate; Glycerol; Oxidized glutathione; Hydrogen peroxide; Guanine; Hydrogen sulfide; Protoheme; L-Histidine; L-Homoserine; 4-Hydroxyphenylacetate; Hypoxanthine; Hexanoate (n-C6:0); Taurine; Indole 3 acetaldehyde; L-Isoleucine; Indole; Myo-Inositol; KDO(2)-lipid IV(A); Lactose; L-alanine-D-glutamate; L-alanine-L-glutamate; KDO(2)-lipid (A); L-Lactate.

Boundary reactions, extracellular space, both ways: Laminaribiose; Laminarin (n=30 repeat units, beta -1,3 glc); D-Mannose; Melibiose; S-Methyl-L-methionine; Molybdate; Undecaprenyl diphosphate; Nicotinate; NMN; Nitrite; UMP; N Ribosylnicotinamide C11H15N2O5; Nitrate; Nitric oxide; Uridine; Undecaprenyl diphosphate galactose-rhamnose-mannose-abequose-acetyl; Octanoate (n-C8:0); Phenylacetaldehyde; Phenylacetic acid; Propionate (n-C3:0); L-Prolinylglycine; Putrescine; Pyridoxamine; Pyridoxine; Pyruvate; Quinate; Sulfate; Urate; L-Tyrosine; L-Valine; Spermidine; Thiocyanate; UDPgalactose; Urea; Salmochelin-S4-Fe-III; Salmochelin-SX; D-Sorbitol; Sulfite; L Sorbose; Sulfur; Sucrose; D-tartrate; Tetrathionate; Thymidine; Trimethylamine; Trimethylamine N-oxide; Toluene; Trehalose; Thiosulfate; Tetradecenoate (n-C14:1); Tyramine; Undecaprenyl phosphate; Uracil; Xanthine; Xanthosine; Xylan (12 backbone units, 3 glcur side chain); Xylan (4 backbone units, 1 glcur side chain); Xylan (8 backbone units, 2 glcur side chain); Xylotriose; D-Xylose; Xylobiose.

Boundary reactions, cytosol, leaves the system: 2-Octaprenyl-6-hydroxyphenol; 4-Hydroxy-benzyl alcohol; 5'-deoxyribose; Bis-molybdopterin guanine dinucleotide; Lipoate (protein bound); (2R,4S)-2-methyl-2,3,3,4-tetrahydroxytetrahydrofuran; Siroheme.